Organism: Pseudomonas prosekii. Proteins placed by automatic annotation (unreviewed entries).

Sub-pathway: thiamine diphosphate from thiamine phosphate
Step 1 of 1: thiamine-phosphate kinase (EC 2.7.4.16). Genes: thiL (CS078_05055, A0A3L8CNG2)
  thiamine phosphate + ATP = thiamine diphosphate + ADP [RHEA:15913]

Not placed at a step:
Member: tRNA uracil 4-sulfurtransferase (EC 2.8.1.4). Genes: thiI (CS078_26050, A0A3L8D090)
  [ThiI sulfur-carrier protein]-S-sulfanyl-L-cysteine + a uridine in tRNA + 2 reduced [2Fe-2S]-[ferredoxin] + ATP + H(+) = [ThiI sulfur-carrier protein]-L-cysteine + a 4-thiouridine in tRNA + 2 oxidized [2Fe-2S]-[ferredoxin] + AMP + diphosphate [RHEA:24176]
  [ThiS sulfur-carrier protein]-C-terminal Gly-Gly-AMP + S-sulfanyl-L-cysteinyl-[cysteine desulfurase] + AH2 = [ThiS sulfur-carrier protein]-C-terminal-Gly-aminoethanethioate + L-cysteinyl-[cysteine desulfurase] + A + AMP + 2 H(+) [RHEA:43340]
Member: phosphomethylpyrimidine synthase (EC 4.1.99.17). Genes: thiC (CS078_14580, A0A3L8CLF6)
  5-amino-1-(5-phospho-beta-D-ribosyl)imidazole + S-adenosyl-L-methionine = 4-amino-2-methyl-5-(phosphooxymethyl)pyrimidine + CO + 5'-deoxyadenosine + formate + L-methionine + 3 H(+) [RHEA:24840]
Member: thiazole synthase (EC 2.8.1.10). Genes: thiG (CS078_02690, A0A3L8CIK9)
  [ThiS sulfur-carrier protein]-C-terminal-Gly-aminoethanethioate + 2-iminoacetate + 1-deoxy-D-xylulose 5-phosphate = [ThiS sulfur-carrier protein]-C-terminal Gly-Gly + 2-[(2R,5Z)-2-carboxy-4-methylthiazol-5(2H)-ylidene]ethyl phosphate + 2 H2O + H(+) [RHEA:26297]
Other members. Genes: thiO (CS078_17955, A0A3L8CMB3), CS078_05395 (A0A3L8CYW1)

Pathway: thiamine diphosphate biosynthesis (cofactor biosynthesis) in Pseudomonas prosekii.
